avenacin biosynthesis, initial reactions

Organism: Manihot esculenta
Source: CassavaCyc enzyme list, placed on PMN pathways by enzyme name (computationally predicted pathway/genome database)

Identifier: PWY-6115
Pathway class: Triterpenoid Biosynthesis
Linked pathways: cycloartenol -> phytosterol biosynthesis (plants); (3S)-2,3-epoxy-2,3-dihydrosqualene -> epoxysqualene biosynthesis
Evidence in the reference record: computational

Summary (from the reference record of this pathway):
avenacin is a antifungal saponins in which the aglycones are β-amyrin-derived pentacyclic triterpenoids esterified with either N-methylanthranilic acid or benzoic acid, and the sugar unit is a branched trisaccharide. They are found exclusively in Avena oat roots and have been implicated in the resistance of Avena seedlings to the fungal soil pathogen Gaeumannomyces graminis var. tritici, the causal agent of `take-all' disease of wheat and barley. The pentacyclic triterpenoid part of the avenacins, in common with the tetracyclic triterpenoid ring system of the phytosterols and their conjugates, is formed from mevalonic acid by way of isopentenyl diphosphate, farnesyl diphosphate and 2,3-oxidosqualene. The avenacin and phytosterol pathways then diverge with the cyclization of (3S)-2,3-epoxy-2,3-dihydrosqualene to form the β-amyrin needed for avenacin biosynthesis and the cycloartenol needed for phytosterol biosynthesis. The formation of avenacin from β-amyrin requires: (i) extensive oxyfunctionalization of the pentacyclic triterpenoid nucleus of b- amyrin, (ii) esterification of the partly or fully functionalized β-amyrin nucleus with either N-methylanthranilic acid, avenacin A-1 and B-1 or benzoic acid avenacin A-2 and B-2 [PMID 10872206].

Steps:
1. (3S)-2,3-epoxy-2,3-dihydrosqualene => β-amyrin (EC 5.4.99.39; RXN-7570)
   enzyme: beta-amyrin synthase, encoded by Manes.17G070900, Manes.14G041710, Manes.06G178100, Manes.04G106200, Manes.04G106300
2. (3S)-2,3-epoxy-2,3-dihydrosqualene => cycloartenol (EC 5.4.99.8; CYCLOARTENOL-SYNTHASE-RXN)
   enzyme: cycloartenol synthase, encoded by Manes.02G223000, Manes.02G227300

Genes (7): Manes.17G070900, Manes.14G041710, Manes.06G178100, Manes.04G106200, Manes.04G106300, Manes.02G223000, Manes.02G227300
